MapMan bin: Photosynthesis > photophosphorylation > chlororespiration > NADH dehydrogenase-like (NDH) complex > assembly and maintenance > assembly factor (CRR42)
Species: Citrus clementina
Database: MapMan bin assignment (PLAZA 5.0)
Identifier: 1.1.8.1.6.9
Parent bin: Photosynthesis > photophosphorylation > chlororespiration > NADH dehydrogenase-like (NDH) complex > assembly and maintenance

Genes assigned to this bin (1):
- LOC18033618 (uncharacterized LOC18033618)
